# Pentose phosphate pathway - Photobacterium profundum
KEGG pathway ppr00030
Organism: Photobacterium profundum (Prokaryotes > Bacteria > other Gammaproteobacteria > Photobacterium)
Projected from a reference pathway through KEGG orthologs, so not all of it need apply to this organism.
Class: Metabolism > Carbohydrate metabolism

The pentose phosphate pathway is a process of glucose turnover that produces NADPH as reducing equivalents and pentoses as essential parts of nucleotides. There are two different phases in the pathway. One is irreversible oxidative phase in which glucose-6P is converted to ribulose-5P by oxidative decarboxylation, and NADPH is generated. The other is reversible non-oxidative phase in which phosphorylated sugars are interconverted to generate xylulose-5P, ribulose-5P, and ribose-5P. Phosphoribosyl pyrophosphate (PRPP) formed from ribose-5P is an activated compound used in the biosynthesis of histidine and purine/pyrimidine nucleotides. This pathway map also shows the Entner-Doudoroff pathway where 6-P-gluconate is dehydrated and then cleaved into pyruvate and glyceraldehyde-3P.

Pentose phosphate pathway (Pentose phosphate cycle) (module M00004, complete in this genome)
Step 1: beta-D-Glucose 6-phosphate => D-Glucono-1,5-lactone 6-phosphate. beta-D-Glucose 6-phosphate + NADP+ <=> D-Glucono-1,5-lactone 6-phosphate + NADPH + H+ (R02736, EC 1.1.1.363, 1.1.1.49). Catalysed by glucose-6-phosphate 1-dehydrogenase: HD0838 (PBPRA1442). Alternatively: beta-D-Glucose 6-phosphate + NAD+ <=> D-Glucono-1,5-lactone 6-phosphate + NADH + H+ (R10907, EC 1.1.1.363). Catalysed by glucose-6-phosphate 1-dehydrogenase: HD0838.
Step 2: D-Glucono-1,5-lactone 6-phosphate => 6-Phospho-D-gluconate. D-Glucono-1,5-lactone 6-phosphate + H2O <=> 6-Phospho-D-gluconate (R02035, EC 3.1.1.31). Catalysed by 6-phosphogluconolactonase: HD0836 (PBPRA1443).
Step 3: 6-Phospho-D-gluconate => D-Ribulose 5-phosphate. 6-Phospho-D-gluconate + NADP+ <=> D-Ribulose 5-phosphate + CO2 + NADPH + H+ (R01528, EC 1.1.1.44). Catalysed by 6-phosphogluconate dehydrogenase: GND (PBPRA1444). Alternatively: 6-Phospho-D-gluconate + NAD+ <=> D-Ribulose 5-phosphate + CO2 + NADH + H+ (R10221, EC 1.1.1.343). Catalysed by 6-phosphogluconate dehydrogenase: GND.
Step 4: D-Ribulose 5-phosphate <=> D-Xylulose 5-phosphate (R01529, EC 5.1.3.1). Catalysed by ribulose-phosphate 3-epimerase: STM3483 (PBPRA0284).
Step 5: From the product of step 3: D-Ribulose 5-phosphate <=> D-Ribose 5-phosphate. D-Ribose 5-phosphate <=> D-Ribulose 5-phosphate (R01056, EC 5.3.1.6). Catalysed by ribose 5-phosphate isomerase A: PBPRA3122.
Step 6: D-Ribose 5-phosphate + D-Xylulose 5-phosphate <=> Sedoheptulose 7-phosphate + D-Glyceraldehyde 3-phosphate. Sedoheptulose 7-phosphate + D-Glyceraldehyde 3-phosphate <=> D-Ribose 5-phosphate + D-Xylulose 5-phosphate (R01641, EC 2.2.1.1). Catalysed by transketolase: Y3310 (PBPRA3133), Y3310 (PBPRB0058).
Step 7: Sedoheptulose 7-phosphate + D-Glyceraldehyde 3-phosphate <=> D-Erythrose 4-phosphate + D-Fructose 6-phosphate (R08575, EC 2.2.1.2). Catalysed by transaldolase: PBPRB0059.
Step 8: D-Erythrose 4-phosphate + D-Xylulose 5-phosphate <=> D-Fructose 6-phosphate + D-Glyceraldehyde 3-phosphate. D-Fructose 6-phosphate + D-Glyceraldehyde 3-phosphate <=> D-Erythrose 4-phosphate + D-Xylulose 5-phosphate (R01067, EC 2.2.1.1). Catalysed by transketolase: Y3310.
Step 9: D-Fructose 6-phosphate <=> alpha-D-Glucose 6-phosphate. alpha-D-Glucose 6-phosphate <=> D-Fructose 6-phosphate (R13199, EC 5.3.1.9). Catalysed by glucose-6-phosphate isomerase: PGI (PBPRA3328).
Step 10: alpha-D-Glucose 6-phosphate <=> beta-D-Glucose 6-phosphate (R02739, EC 5.3.1.9). Catalysed by glucose-6-phosphate isomerase: PGI.

Formaldehyde assimilation, ribulose monophosphate pathway (module M00345, partly present)
Step 1: D-Ribulose 5-phosphate + Formaldehyde <=> D-arabino-Hex-3-ulose 6-phosphate. Reaction R05338. No gene is listed for this step.
Step 2: D-arabino-Hex-3-ulose 6-phosphate <=> D-Fructose 6-phosphate. Reaction R05339. No gene is listed for this step.
Step 3: D-Fructose 6-phosphate => D-Fructose 1,6-bisphosphate. ATP + D-Fructose 6-phosphate <=> ADP + D-Fructose 1,6-bisphosphate (R00756, EC 2.7.1.11). Catalysed by 6-phosphofructokinase 1: PFKA (PBPRA0234).
Step 4: D-Fructose 1,6-bisphosphate <=> D-Glyceraldehyde 3-phosphate. D-Fructose 1,6-bisphosphate <=> Glycerone phosphate + D-Glyceraldehyde 3-phosphate (R01068, EC 4.1.2.13). Catalysed by fructose-bisphosphate aldolase, class II: PLU0957 (PBPRA3130), BA2516 (PBPRB0466).

Further reactions
- 2-Dehydro-3-deoxy-6-phospho-D-gluconate <=> D-Glyceraldehyde 3-phosphate + Pyruvate (R05605, EC 4.1.2.14). Catalysed by 2-dehydro-3-deoxyphosphogluconate aldolase / (4S)-4-hydroxy-2-oxoglutarate aldolase: PLU0178 (PBPRA1276), EDA (PBPRB0159), VV21072 (PBPRB1732), PLU0178 (PBPRB1883).
- D-Ribose 5-phosphate <=> 5-Phospho-alpha-D-ribose 1-diphosphate. ATP + D-Ribose 5-phosphate <=> AMP + 5-Phospho-alpha-D-ribose 1-diphosphate (R01049, EC 2.7.6.1). Catalysed by ribose-phosphate pyrophosphokinase: S1294 (PBPRA2849).
- 2-Dehydro-3-deoxy-D-gluconate => 2-Dehydro-3-deoxy-6-phospho-D-gluconate. ATP + 2-Dehydro-3-deoxy-D-gluconate <=> ADP + 2-Dehydro-3-deoxy-6-phospho-D-gluconate (R01541, EC 2.7.1.45). Catalysed by 2-dehydro-3-deoxygluconokinase: ECS4406 (PBPRA1275), KDGK (PBPRB0158), C4337 (PBPRB1733), YPO3990 (PBPRB1882).
- D-Fructose 1,6-bisphosphate => D-Fructose 6-phosphate. D-Fructose 1,6-bisphosphate + H2O <=> D-Fructose 6-phosphate + Orthophosphate (R00762, EC 3.1.3.11). Catalysed by fructose-1,6-bisphosphatase II: STM4085 (PBPRA0240); fructose-1,6-bisphosphatase I: T4469 (PBPRA0384).
- alpha-D-Glucose 6-phosphate <=> beta-D-Fructose 6-phosphate (R02740, EC 5.3.1.9). Catalysed by glucose-6-phosphate isomerase: PGI.
- D-Glycerate => 2-Phospho-D-glycerate. D-Glycerate + ATP <=> 2-Phospho-D-glycerate + ADP (R08572, EC 2.7.1.165). Catalysed by glycerate 2-kinase: SMA1406 (PBPRA2272).
- D-Ribose <=> D-Ribose 5-phosphate. ATP + D-Ribose <=> ADP + D-Ribose 5-phosphate (R01051, EC 2.7.1.15). Catalysed by ribokinase: SF3835 (PBPRB1560).
- alpha-D-Ribose 1-phosphate <=> D-Ribose 5-phosphate (R01057, EC 5.4.2.2, 5.4.2.7). Catalysed by phosphoglucomutase: S0616 (PBPRA1040); phosphopentomutase: PBPRA0632, YHFW (PBPRA2782).
- 2-Deoxy-D-ribose 1-phosphate <=> 2-Deoxy-D-ribose 5-phosphate (R02749, EC 5.4.2.7). Catalysed by phosphopentomutase: PBPRA0632, YHFW.
- 2-Deoxy-D-ribose 5-phosphate <=> D-Glyceraldehyde 3-phosphate. 2-Deoxy-D-ribose 5-phosphate <=> D-Glyceraldehyde 3-phosphate + Acetaldehyde (R01066, EC 4.1.2.4). Catalysed by deoxyribose-phosphate aldolase: PBPRA0630.
- Deoxyribose <=> 2-Deoxy-D-ribose 5-phosphate. 2-Deoxy-D-ribose 5-phosphate + ADP <=> Deoxyribose + ATP (R02750, EC 2.7.1.15). Catalysed by ribokinase: SF3835.

Modules complete in this genome
- Glucuronate degradation, glucuronate => pyruvate + glyceraldehyde-3P (M00061)
- Pentose phosphate pathway (Pentose phosphate cycle) (M00004)
- PRPP biosynthesis, ribose-5P => PRPP (M00005)
- Pentose phosphate pathway, oxidative phase, glucose-6P => ribulose-5P (M00006)
- Pentose phosphate pathway, non-oxidative phase, fructose-6P => ribose-5P (M00007)
- Galacturonate degradation, bacteria, galacturonate => pyruvate + glyceraldehyde-3P (M00631)
